L-lysine degradation via saccharopine pathway in Pelagomonas calceolata

Class: Amino-acid degradation. Proteins placed by automatic annotation (unreviewed entries).

Other members. Genes: PECAL_2P03920 (A0A8J2WYZ0)
